A KEGG organism pathway
Organism: Candidatus Nitrosocosmicus franklandianus (Prokaryotes > Archaea > Nitrososphaerota > Nitrosocosmicus)
Derived from the reference map by orthology, which does not show that the pathway is active here.

[Genes]
trpE (NFRAN_3149): Anthranilate synthase component 1 [K01657; EC 4.1.3.27]
trpG (NFRAN_0732): Anthranilate synthase component 2 [K01658; EC 4.1.3.27]
lsrF (NFRAN_3093): putative aldolase [K08321; EC 2.3.1.245]
NFRAN_0328: conserved membrane protein of unknown function [K01999]
NFRAN_3011: Bacterial extracellular solute-binding proteins, family 5 Middle [K02035]
dppB (NFRAN_3012): Dipeptide transport system permease protein DppB [K02033]
dppC (NFRAN_3013): Dipeptide transport system permease protein DppC [K02034]
oppD (NFRAN_0531): oligopeptide transporter subunit; ATP-binding component of ABC superfamily [K02031]
ffh (NFRAN_0721): Signal recognition particle receptor FtsY [K03110]
srp (NFRAN_3125): Signal recognition particle 54 kDa protein [K03106; EC 3.6.5.4]

This pathway is Quorum sensing - Candidatus Nitrosocosmicus franklandianus.
KEGG pathway nfn02024
Class: Cellular Processes > Cellular community - prokaryotes

Quorum sensing (QS) is a regulatory system that allows bacteria to share information about cell density and adjust gene expression accordingly. All QS bacteria produce and release chemical signal molecules called autoinducers (AIs) that increase in concentration as a function of cell density. The most commonly studied AIs belong to one of the following three categories: acylated homoserine lactones, also referred to as AI-1, used by Gram-negative bacteria; peptide signals, used by Gram-positive bacteria; and AI-2, used by both Gram-negative and Gram-positive bacteria. QS can be divided into at least 4 steps: production of AIs by the bacterial cell; release of AIs, either actively or passively, into the surrounding environment; recognition of AIs by specific receptors; and leading to changes in gene regulation once they exceed a threshold concentration. The processes controlled by QS include virulence, competence, conjugation, antibiotic production, motility, sporulation, and biofilm formation.
